A KEGG organism pathway
Organism: Kitasatospora setae (Prokaryotes > Bacteria > Actinomycetota > Kitasatospora)
Genes are placed on KEGG's reference pathway by orthology. The organism may not use every step.

[Reactions]
* 1D-myo-Inositol 3-phosphate => myo-Inositol. 1D-myo-Inositol 3-phosphate + H2O <=> myo-Inositol + Orthophosphate (R01187, EC 3.1.3.25). Catalysed by myo-inositol-1(or 4)-monophosphatase: KSE_01510, KSE_24470, KSE_54310, KSE_72350.
* 1-Phosphatidyl-D-myo-inositol => Inositol 1-phosphate. 1-Phosphatidyl-D-myo-inositol + H2O <=> Inositol 1-phosphate + 1,2-Diacyl-sn-glycerol (R03332, EC 3.1.4.3). Catalysed by phospholipase C: KSE_27710.
* Inositol 1-phosphate => myo-Inositol. Inositol 1-phosphate + H2O <=> myo-Inositol + Orthophosphate (R01185, EC 3.1.3.25). Catalysed by myo-inositol-1(or 4)-monophosphatase: KSE_01510, KSE_24470, KSE_54310, KSE_72350.
* 1D-myo-Inositol 3-phosphate => 1-Phosphatidyl-1D-myo-inositol 3-phosphate. 1D-myo-Inositol 3-phosphate + CDP-diacylglycerol <=> 1-Phosphatidyl-1D-myo-inositol 3-phosphate + CMP (R13328, EC 2.7.8.-). Catalysed by phosphatidylinositol phosphate synthase: KSE_14530.
* myo-Inositol 4-phosphate => myo-Inositol. myo-Inositol 4-phosphate + H2O <=> myo-Inositol + Orthophosphate (R01186, EC 3.1.3.25). Catalysed by myo-inositol-1(or 4)-monophosphatase: KSE_01510, KSE_24470, KSE_54310, KSE_72350.
* D-Glucose 6-phosphate <=> 1D-myo-Inositol 3-phosphate (R07324, EC 5.5.1.4). Catalysed by myo-inositol-1-phosphate synthase: ino1 (KSE_38980).

[Other genes on the map]
* KSE_56260: putative acid phosphatase precursor [K21302; EC 3.1.3.64]

This pathway is Inositol phosphate metabolism - Kitasatospora setae.
KEGG pathway ksk00562
Class: Metabolism > Carbohydrate metabolism
